MapMan bin: Phytohormone action > brassinosteroid
Species: Aquilegia oxysepala
Database: MapMan bin assignment (PLAZA 5.0)
Identifier: 11.3
Parent bin: Phytohormone action
Child terms with annotated genes: Phytohormone action > brassinosteroid > biosynthesis (8); Phytohormone action > brassinosteroid > perception and signal transduction (20); Phytohormone action > brassinosteroid > conjugation and degradation (2)

Phytohormone action > brassinosteroid > biosynthesis (8):
Aqoxy3G00510, Aqoxy7G01420, Aqoxy4G02597, Aqoxy4G02987, Aqoxy1G01628, Aqoxy6G01094, Aqoxy5G04138, Aqoxy6G01209

Phytohormone action > brassinosteroid > perception and signal transduction (20):
Aqoxy1G00636, Aqoxy1G00775, Aqoxy1G01967, Aqoxy1G02014, Aqoxy1G02079, Aqoxy2G00623, Aqoxy3G02468, Aqoxy3G04038, Aqoxy4G00217, Aqoxy4G00287, Aqoxy4G00373, Aqoxy5G01047, Aqoxy5G01252, Aqoxy5G01654, Aqoxy6G00411, Aqoxy6G00496, Aqoxy6G01026, Aqoxy6G01353, Aqoxy6G01761, Aqoxy7G00342

Phytohormone action > brassinosteroid > conjugation and degradation (2):
Aqoxy3G03734, Aqoxy7G02047
